Phenylacetate degradation in Mycobacterium vicinigordonae

Class: Aromatic compound metabolism. Proteins placed by automatic annotation (unreviewed entries).

Member: phenylacetate--CoA ligase (EC 6.2.1.30). Genes: paaF (H0P51_10360, A0A7D6E457)
  2-phenylacetate + ATP + CoA = phenylacetyl-CoA + AMP + diphosphate [RHEA:20956]
